# GlycosylTransferase family GT76

CAZy family.
Activities in Family: No protein characterized
Mechanism: Inverting
Note: These enzymes use dolichol-P-mannose as the sugar donor; created after Kang, Hong, Ashida, Shishioh, Murakami, Morita, Maeda and Kinoshita (2005) J. Biol. Chem. 280:9489-9497 (PMID: 15623507)

Characterized enzymes:
Dol-P-Man: Man-GlcNAc-phosphatidylinositol α-1,6-mannosyltransferase (PIG-V), EC 2.4.1.- - Homo sapiens; GenBank AAH13568.1; UniProt D3DPL2, Q9NUD9